Organism: Oropetium thomaeum
Source: MapMan bin assignment (PLAZA 5.0)

Genes assigned to this bin (1):
- Ot_Chr7_g10503

MapMan bin: Protein translocation > mitochondrion > inner mitochondrion membrane TIM translocation system > component Tim44
Identifier: 23.2.3.3
Parent bin: Protein translocation > mitochondrion > inner mitochondrion membrane TIM translocation system
